# Carbapenem biosynthesis - Acidipropionibacterium jensenii
KEGG pathway aji00332
Organism: Acidipropionibacterium jensenii (Prokaryotes > Bacteria > Actinomycetota > Acidipropionibacterium)
Projected from a reference pathway through KEGG orthologs, so not all of it need apply to this organism.
Only part of this genome's gene assignments is listed here.
Class: Metabolism > Biosynthesis of other secondary metabolites

Reactions
  L-Glutamate => L-Glutamyl 5-phosphate. ATP + L-Glutamate <=> ADP + L-Glutamyl 5-phosphate (R00239, EC 2.7.2.11). Catalysed by glutamate 5-kinase: C0Z10_08215.
  L-Glutamyl 5-phosphate => L-Glutamate 5-semialdehyde. L-Glutamate 5-semialdehyde + Orthophosphate + NADP+ <=> L-Glutamyl 5-phosphate + NADPH + H+ (R03313, EC 1.2.1.41). Catalysed by glutamate-5-semialdehyde dehydrogenase: C0Z10_08210.
